L-lysine degradation via saccharopine pathway in Paroceanicella profunda

Class: Amino-acid degradation. Proteins placed by automatic annotation (unreviewed entries).

Sub-pathway: glutaryl-CoA from L-lysine
Step 6 of 6: dihydrolipoyllysine-residue succinyltransferase (EC 2.3.1.61). Genes: odhB (FDP22_03600, A0A5B8FWY9)
  N(6)-[(R)-dihydrolipoyl]-L-lysyl-[protein] + succinyl-CoA = N(6)-[(R)-S(8)-succinyldihydrolipoyl]-L-lysyl-[protein] + CoA [RHEA:15213]
